IMP biosynthesis via salvage pathway in Acidimicrobium ferrooxidans DSM 10331

Class: Purine metabolism. Proteins placed by automatic annotation (unreviewed entries).

Sub-pathway: IMP from hypoxanthine
Step 1 of 1: hypoxanthine phosphoribosyltransferase (EC 2.4.2.8). Genes: Afer_1913 (C7M1S1)
  GMP + diphosphate = guanine + 5-phospho-alpha-D-ribose 1-diphosphate [RHEA:25424]
  IMP + diphosphate = hypoxanthine + 5-phospho-alpha-D-ribose 1-diphosphate [RHEA:17973]
